XMP biosynthesis via de novo pathway in Anaerocolumna jejuensis DSM 15929

Class: Purine metabolism. Proteins placed by automatic annotation (unreviewed entries).

Sub-pathway: XMP from IMP
Step 1 of 1: IMP dehydrogenase (EC 1.1.1.205). Genes: guaB (SAMN02745136_03368, A0A1M6VCG7)
  IMP + NAD(+) + H2O = XMP + NADH + H(+) [RHEA:11708]
